Organism: Saccharum spontaneum
Source: MapMan bin assignment (PLAZA 5.0)

Genes assigned to this bin (3):
- Sspon.03G0022360-2D
- Sspon.03G0022360-1T
- Sspon.03G0022360-1A

MapMan bin: External stimuli response > light > UV-A/blue light > zeitlupe-mediated photoperception > regulator protein (GIGANTEA)
Identifier: 26.1.2.3.2
Parent bin: External stimuli response > light > UV-A/blue light > zeitlupe-mediated photoperception
